RNA biosynthesis > RNA polymerase II-dependent transcription > transcription elongation > SPT6-IWS1 transcription elongation complex
Eucalyptus grandis, MapMan bin assignment (PLAZA 5.0)

Identifier: 15.3.5.4
Parent bin: RNA biosynthesis > RNA polymerase II-dependent transcription > transcription elongation
Child terms with annotated genes: RNA biosynthesis > RNA polymerase II-dependent transcription > transcription elongation > SPT6-IWS1 transcription elongation complex > component SPT6 (1); RNA biosynthesis > RNA polymerase II-dependent transcription > transcription elongation > SPT6-IWS1 transcription elongation complex > component IWS1 (2)

RNA biosynthesis > RNA polymerase II-dependent transcription > transcription elongation > SPT6-IWS1 transcription elongation complex > component SPT6 (1):
- LOC104427460 (transcription elongation factor SPT6 homolog)

RNA biosynthesis > RNA polymerase II-dependent transcription > transcription elongation > SPT6-IWS1 transcription elongation complex > component IWS1 (2):
Eucgr.L02550, LOC104443496
